A KEGG organism pathway
Organism: Pseudomonas imrae (Prokaryotes > Bacteria > other Gammaproteobacteria > Pseudomonas)
Derived from the reference map by orthology, which does not show that the pathway is active here.
Only part of this genome's gene assignments is listed here.

Reactions
- Succinate + Quinone => Fumarate + Hydroquinone. Quinone + Succinate <=> Hydroquinone + Fumarate (R02164, EC 1.3.5.1). Catalysed by succinate dehydrogenase flavoprotein subunit: sdhA (OQ460_17535); succinate dehydrogenase membrane anchor subunit: sdhD (OQ460_17540).
- Ubiquinone + NADH + H+ => Ubiquinol + NAD+. Ubiquinone + NADH + H+ + 4 H+ <=> Ubiquinol + NAD+ + 4 H+ (R11945, EC 7.1.1.2). Catalysed by NADH-quinone oxidoreductase subunit E: nuoE (OQ460_14915); NADH-quinone oxidoreductase subunit F: nuoF (OQ460_14920); NADH-quinone oxidoreductase subunit H: nuoH (OQ460_14930); NADH-quinone oxidoreductase subunit I: nuoI (OQ460_14935); NADH-quinone oxidoreductase subunit J: nuoJ (OQ460_14940); NADH-quinone oxidoreductase subunit K: nuoK (OQ460_14945); NADH-quinone oxidoreductase subunit L: nuoL (OQ460_14950); NADH-quinone oxidoreductase subunit M: nuoM (OQ460_14955); NADH-quinone oxidoreductase subunit N: nuoN (OQ460_14960).

Other genes on the map
- ccoN (OQ460_08495): cytochrome c oxidase cbb3-type subunit I [K00404; EC 7.1.1.9]
- ccoN (OQ460_08515): cytochrome c oxidase cbb3-type subunit I [K00404; EC 7.1.1.9]
- ccoO (OQ460_08490): cytochrome c oxidase cbb3-type subunit II [K00405]
- ccoO (OQ460_08510): cytochrome c oxidase cbb3-type subunit II [K00405]
- ccoP (OQ460_08480): cytochrome c oxidase cbb3-type subunit III [K00406]
- ccoP (OQ460_08500): cytochrome c oxidase cbb3-type subunit III [K00406]
- petA (OQ460_21300): ubiquinol-cytochrome c reductase iron-sulfur subunit [K00411; EC 7.1.1.8]
- cydB (OQ460_21850): cytochrome bd ubiquinol oxidase subunit II [K00426; EC 7.1.1.7]
- ppk1 (OQ460_24635): polyphosphate kinase [K00937; EC 2.7.4.1]
- ppa (OQ460_22305): inorganic pyrophosphatase [K01507; EC 3.6.1.1]
- atpB (OQ460_00790): F-type H+-transporting ATPase subunit a [K02108]
- atpE (OQ460_00785): F-type H+-transporting ATPase subunit c [K02110]
- atpA (OQ460_00770): F-type H+/Na+-transporting ATPase subunit alpha [K02111; EC 7.1.2.2, 7.2.2.1]
- atpD (OQ460_00760): F-type H+/Na+-transporting ATPase subunit beta [K02112; EC 7.1.2.2, 7.2.2.1]
- atpG (OQ460_00765): F-type H+-transporting ATPase subunit gamma [K02115]
- cyoE (OQ460_01175): heme o synthase [K02257; EC 2.5.1.141]
- cyoE (OQ460_05745): heme o synthase [K02257; EC 2.5.1.141]
- ctaD (OQ460_01140): cytochrome c oxidase subunit I [K02274; EC 7.1.1.9]
- coxB (OQ460_01135): cytochrome c oxidase subunit II [K02275; EC 7.1.1.9]
- cyoB (OQ460_05730): cytochrome o ubiquinol oxidase subunit I [K02298; EC 7.1.1.3]
- cyoD (OQ460_05740): cytochrome o ubiquinol oxidase subunit IV [K02300]
- OQ460_05850: c-type cytochrome [K08738]

This pathway is Oxidative phosphorylation - Pseudomonas imrae.
KEGG pathway pim00190
Class: Metabolism > Energy metabolism

Modules complete in this genome
- Cytochrome c oxidase, cbb3-type (M00156)
- NADH:quinone oxidoreductase, prokaryotes (M00144)
- Succinate dehydrogenase, prokaryotes (M00149)
- Cytochrome bc1 complex respiratory unit (M00151)
- Cytochrome c oxidase, prokaryotes (M00155)
- F-type ATPase, prokaryotes and chloroplasts (M00157)
